# Fatty acid biosynthesis - Turicibacter sp. H121
KEGG pathway tur00061
Organism: Turicibacter sp. H121 (Prokaryotes > Bacteria > other Bacillota > Turicibacter)
Derived from the reference map by orthology, which does not show that the pathway is active here.
Class: Metabolism > Lipid metabolism

## Fatty acid biosynthesis, elongation (module M00083, complete in this genome)
1. Acetyl-[acyl-carrier protein] + Malonyl-[acyl-carrier protein] => Acetoacetyl-[acp]. Acetyl-[acyl-carrier protein] + Malonyl-[acyl-carrier protein] <=> Acetoacetyl-[acp] + CO2 + Acyl-carrier protein (R04355, EC 2.3.1.179). Catalysed by 3-oxoacyl-[acyl-carrier-protein] synthase II: AT726_07345.
2. Acetoacetyl-[acp] <=> (3R)-3-Hydroxybutanoyl-[acyl-carrier protein]. (3R)-3-Hydroxybutanoyl-[acyl-carrier protein] + NADP+ <=> Acetoacetyl-[acp] + NADPH + H+ (R04533, EC 1.1.1.100). Catalysed by 3-oxoacyl-[acyl-carrier protein] reductase: AT726_07340, AT726_02895.
3. (3R)-3-Hydroxybutanoyl-[acyl-carrier protein] <=> But-2-enoyl-[acyl-carrier protein]. (3R)-3-Hydroxybutanoyl-[acyl-carrier protein] <=> But-2-enoyl-[acyl-carrier protein] + H2O (R04428, EC 4.2.1.59). Catalysed by 3-hydroxyacyl-[acyl-carrier-protein] dehydratase: AT726_07350.
4. But-2-enoyl-[acyl-carrier protein] <=> Butyryl-[acp]. Butyryl-[acp] + NAD+ <=> But-2-enoyl-[acyl-carrier protein] + NADH + H+ (R04429, EC 1.3.1.9). Catalysed by enoyl-[acyl-carrier protein] reductase II: AT726_07330.
5. Butyryl-[acp] + Malonyl-[acyl-carrier protein] => 3-Oxohexanoyl-[acp]. Butyryl-[acp] + Malonyl-[acyl-carrier protein] <=> 3-Oxohexanoyl-[acp] + CO2 + Acyl-carrier protein (R04952, EC 2.3.1.179). Catalysed by 3-oxoacyl-[acyl-carrier-protein] synthase II: AT726_07345.
6. 3-Oxohexanoyl-[acp] <=> (3R)-3-Hydroxyhexanoyl-[acyl-carrier protein]. (3R)-3-Hydroxyhexanoyl-[acyl-carrier protein] + NADP+ <=> 3-Oxohexanoyl-[acp] + NADPH + H+ (R04953, EC 1.1.1.100). Catalysed by 3-oxoacyl-[acyl-carrier protein] reductase: AT726_07340, AT726_02895.
7. (3R)-3-Hydroxyhexanoyl-[acyl-carrier protein] <=> trans-Hex-2-enoyl-[acp]. (3R)-3-Hydroxyhexanoyl-[acyl-carrier protein] <=> trans-Hex-2-enoyl-[acp] + H2O (R04954, EC 4.2.1.59). Catalysed by 3-hydroxyacyl-[acyl-carrier-protein] dehydratase: AT726_07350.
8. trans-Hex-2-enoyl-[acp] <=> Hexanoyl-[acp]. Hexanoyl-[acp] + NAD+ <=> trans-Hex-2-enoyl-[acp] + NADH + H+ (R04955, EC 1.3.1.9). Catalysed by enoyl-[acyl-carrier protein] reductase II: AT726_07330.
9. Hexanoyl-[acp] + Malonyl-[acyl-carrier protein] => 3-Oxooctanoyl-[acp]. Hexanoyl-[acp] + Malonyl-[acyl-carrier protein] <=> 3-Oxooctanoyl-[acp] + CO2 + Acyl-carrier protein (R04957, EC 2.3.1.179). Catalysed by 3-oxoacyl-[acyl-carrier-protein] synthase II: AT726_07345.
10. 3-Oxooctanoyl-[acp] <=> (3R)-3-Hydroxyoctanoyl-[acyl-carrier protein]. (3R)-3-Hydroxyoctanoyl-[acyl-carrier protein] + NADP+ <=> 3-Oxooctanoyl-[acp] + NADPH + H+ (R04536, EC 1.1.1.100). Catalysed by 3-oxoacyl-[acyl-carrier protein] reductase: AT726_07340, AT726_02895.
11. (3R)-3-Hydroxyoctanoyl-[acyl-carrier protein] <=> trans-Oct-2-enoyl-[acp]. (3R)-3-Hydroxyoctanoyl-[acyl-carrier protein] <=> trans-Oct-2-enoyl-[acp] + H2O (R04537, EC 4.2.1.59). Catalysed by 3-hydroxyacyl-[acyl-carrier-protein] dehydratase: AT726_07350.
12. trans-Oct-2-enoyl-[acp] <=> Octanoyl-[acp]. Octanoyl-[acp] + NAD+ <=> trans-Oct-2-enoyl-[acp] + NADH + H+ (R04958, EC 1.3.1.9). Catalysed by enoyl-[acyl-carrier protein] reductase II: AT726_07330.
13. Octanoyl-[acp] + Malonyl-[acyl-carrier protein] => 3-Oxodecanoyl-[acp]. Octanoyl-[acp] + Malonyl-[acyl-carrier protein] <=> 3-Oxodecanoyl-[acp] + CO2 + Acyl-carrier protein (R04960, EC 2.3.1.179). Catalysed by 3-oxoacyl-[acyl-carrier-protein] synthase II: AT726_07345.
14. 3-Oxodecanoyl-[acp] <=> (3R)-3-Hydroxydecanoyl-[acyl-carrier protein]. (3R)-3-Hydroxydecanoyl-[acyl-carrier protein] + NADP+ <=> 3-Oxodecanoyl-[acp] + NADPH (R04534, EC 1.1.1.100). Catalysed by 3-oxoacyl-[acyl-carrier protein] reductase: AT726_07340, AT726_02895.
15. (3R)-3-Hydroxydecanoyl-[acyl-carrier protein] <=> trans-Dec-2-enoyl-[acp]. (3R)-3-Hydroxydecanoyl-[acyl-carrier protein] <=> trans-Dec-2-enoyl-[acp] + H2O (R04535, EC 4.2.1.59). Catalysed by 3-hydroxyacyl-[acyl-carrier-protein] dehydratase: AT726_07350.
16. trans-Dec-2-enoyl-[acp] <=> Decanoyl-[acp]. Decanoyl-[acp] + NAD+ <=> trans-Dec-2-enoyl-[acp] + NADH + H+ (R04961, EC 1.3.1.9). Catalysed by enoyl-[acyl-carrier protein] reductase II: AT726_07330.
17. Decanoyl-[acp] + Malonyl-[acyl-carrier protein] => 3-Oxododecanoyl-[acp]. Decanoyl-[acp] + Malonyl-[acyl-carrier protein] <=> 3-Oxododecanoyl-[acp] + CO2 + Acyl-carrier protein (R04963, EC 2.3.1.179). Catalysed by 3-oxoacyl-[acyl-carrier-protein] synthase II: AT726_07345.
18. 3-Oxododecanoyl-[acp] <=> (3R)-3-Hydroxydodecanoyl-[acyl-carrier protein]. (3R)-3-Hydroxydodecanoyl-[acyl-carrier protein] + NADP+ <=> 3-Oxododecanoyl-[acp] + NADPH + H+ (R04964, EC 1.1.1.100). Catalysed by 3-oxoacyl-[acyl-carrier protein] reductase: AT726_07340, AT726_02895.
19. (3R)-3-Hydroxydodecanoyl-[acyl-carrier protein] <=> trans-Dodec-2-enoyl-[acp]. (3R)-3-Hydroxydodecanoyl-[acyl-carrier protein] <=> trans-Dodec-2-enoyl-[acp] + H2O (R04965, EC 4.2.1.59). Catalysed by 3-hydroxyacyl-[acyl-carrier-protein] dehydratase: AT726_07350.
20. trans-Dodec-2-enoyl-[acp] <=> Dodecanoyl-[acyl-carrier protein]. Dodecanoyl-[acyl-carrier protein] + NAD+ <=> trans-Dodec-2-enoyl-[acp] + NADH + H+ (R04724, EC 1.3.1.9). Catalysed by enoyl-[acyl-carrier protein] reductase II: AT726_07330.
21. Dodecanoyl-[acyl-carrier protein] + Malonyl-[acyl-carrier protein] => 3-Oxotetradecanoyl-[acp]. Dodecanoyl-[acyl-carrier protein] + Malonyl-[acyl-carrier protein] <=> 3-Oxotetradecanoyl-[acp] + CO2 + Acyl-carrier protein (R04726, EC 2.3.1.179). Catalysed by 3-oxoacyl-[acyl-carrier-protein] synthase II: AT726_07345.
22. 3-Oxotetradecanoyl-[acp] <=> (3R)-3-Hydroxytetradecanoyl-[acyl-carrier protein]. (3R)-3-Hydroxytetradecanoyl-[acyl-carrier protein] + NADP+ <=> 3-Oxotetradecanoyl-[acp] + NADPH + H+ (R04566, EC 1.1.1.100). Catalysed by 3-oxoacyl-[acyl-carrier protein] reductase: AT726_07340, AT726_02895.
23. (3R)-3-Hydroxytetradecanoyl-[acyl-carrier protein] <=> trans-Tetradec-2-enoyl-[acp]. (3R)-3-Hydroxytetradecanoyl-[acyl-carrier protein] <=> trans-Tetradec-2-enoyl-[acp] + H2O (R04568, EC 4.2.1.59). Catalysed by 3-hydroxyacyl-[acyl-carrier-protein] dehydratase: AT726_07350.
24. trans-Tetradec-2-enoyl-[acp] <=> Tetradecanoyl-[acp]. Tetradecanoyl-[acp] + NAD+ <=> trans-Tetradec-2-enoyl-[acp] + NADH + H+ (R04966, EC 1.3.1.9). Catalysed by enoyl-[acyl-carrier protein] reductase II: AT726_07330.
25. Tetradecanoyl-[acp] + Malonyl-[acyl-carrier protein] => 3-Oxohexadecanoyl-[acp]. Tetradecanoyl-[acp] + Malonyl-[acyl-carrier protein] <=> 3-Oxohexadecanoyl-[acp] + CO2 + Acyl-carrier protein (R04968, EC 2.3.1.179). Catalysed by 3-oxoacyl-[acyl-carrier-protein] synthase II: AT726_07345.
26. 3-Oxohexadecanoyl-[acp] <=> (3R)-3-Hydroxypalmitoyl-[acyl-carrier protein]. (3R)-3-Hydroxypalmitoyl-[acyl-carrier protein] + NADP+ <=> 3-Oxohexadecanoyl-[acp] + NADPH + H+ (R04543, EC 1.1.1.100). Catalysed by 3-oxoacyl-[acyl-carrier protein] reductase: AT726_07340, AT726_02895.
27. (3R)-3-Hydroxypalmitoyl-[acyl-carrier protein] <=> trans-Hexadec-2-enoyl-[acp]. (3R)-3-Hydroxypalmitoyl-[acyl-carrier protein] <=> trans-Hexadec-2-enoyl-[acp] + H2O (R04544, EC 4.2.1.59). Catalysed by 3-hydroxyacyl-[acyl-carrier-protein] dehydratase: AT726_07350.
28. trans-Hexadec-2-enoyl-[acp] <=> Hexadecanoyl-[acp]. Hexadecanoyl-[acp] + NAD+ <=> trans-Hexadec-2-enoyl-[acp] + NADH + H+ (R04969, EC 1.3.1.9). Catalysed by enoyl-[acyl-carrier protein] reductase II: AT726_07330.

## Fatty acid biosynthesis, initiation (module M00082, complete in this genome)
1. Acetyl-CoA <=> Malonyl-CoA. ATP + Acetyl-CoA + HCO3- <=> ADP + Orthophosphate + Malonyl-CoA (R00742, EC 6.4.1.2). Catalysed by acetyl-CoA carboxylase, biotin carboxylase subunit: AT726_07310; acetyl-CoA carboxylase carboxyl transferase subunit alpha: AT726_07320; acetyl-CoA carboxylase carboxyl transferase subunit beta: AT726_07315; acetyl-CoA carboxylase biotin carboxyl carrier protein: AT726_07305.
2. Malonyl-CoA => Malonyl-[acyl-carrier protein]. Malonyl-CoA + Acyl-carrier protein <=> CoA + Malonyl-[acyl-carrier protein] (R01626, EC 2.3.1.39). Catalysed by [acyl-carrier-protein] S-malonyltransferase: AT726_07335.
3. From the substrate of step 1: Acetyl-CoA => Acetyl-[acyl-carrier protein]. Reaction R01624. No gene is listed for this step.
4. Acetyl-[acyl-carrier protein] + Malonyl-[acyl-carrier protein] => Acetoacetyl-[acp]. Reaction R04355 (AT726_07345), as in step 1 of module M00083.
  Alternative to steps 3-4: Acetyl-CoA + Malonyl-[acyl-carrier protein] => Acetoacetyl-[acp]. Acetyl-CoA + Malonyl-[acyl-carrier protein] <=> Acetoacetyl-[acp] + CoA + CO2 (R10707, EC 2.3.1.180). Catalysed by 3-oxoacyl-[acyl-carrier-protein] synthase III: AT726_07325.

## Further reactions
  Acyl-[acyl-carrier protein] + Malonyl-[acyl-carrier protein] => 3-Oxoacyl-[acyl-carrier protein]. Acyl-[acyl-carrier protein] + Malonyl-[acyl-carrier protein] <=> 3-Oxoacyl-[acyl-carrier protein] + CO2 + Acyl-carrier protein (R02768, EC 2.3.1.179). Catalysed by 3-oxoacyl-[acyl-carrier-protein] synthase II: AT726_07345.
  3-Oxoacyl-[acyl-carrier protein] <=> (3R)-3-Hydroxyacyl-[acyl-carrier protein]. (3R)-3-Hydroxyacyl-[acyl-carrier protein] + NADP+ <=> 3-Oxoacyl-[acyl-carrier protein] + NADPH + H+ (R02767, EC 1.1.1.100). Catalysed by 3-oxoacyl-[acyl-carrier protein] reductase: AT726_07340, AT726_02895.
  (3R)-3-Hydroxyacyl-[acyl-carrier protein] <=> trans-2,3-Dehydroacyl-[acyl-carrier protein]. (3R)-3-Hydroxyacyl-[acyl-carrier protein] <=> trans-2,3-Dehydroacyl-[acyl-carrier protein] + H2O (R10208, EC 4.2.1.59). Catalysed by 3-hydroxyacyl-[acyl-carrier-protein] dehydratase: AT726_07350.
  trans-2,3-Dehydroacyl-[acyl-carrier protein] <=> Acyl-[acyl-carrier protein]. Acyl-[acyl-carrier protein] + NAD+ <=> trans-2,3-Dehydroacyl-[acyl-carrier protein] + NADH + H+ (R01403, EC 1.3.1.9). Catalysed by enoyl-[acyl-carrier protein] reductase II: AT726_07330.
  Hexadecanoyl-[acp] + Malonyl-[acyl-carrier protein] => 3-Oxostearoyl-[acp]. Hexadecanoyl-[acp] + Malonyl-[acyl-carrier protein] <=> 3-Oxostearoyl-[acp] + Acyl-carrier protein + CO2 (R07762, EC 2.3.1.179). Catalysed by 3-oxoacyl-[acyl-carrier-protein] synthase II: AT726_07345.
  3-Oxostearoyl-[acp] <=> (3R)-3-Hydroxyoctadecanoyl-[acyl-carrier protein]. 3-Oxostearoyl-[acp] + NADPH + H+ <=> (3R)-3-Hydroxyoctadecanoyl-[acyl-carrier protein] + NADP+ (R07763, EC 1.1.1.100). Catalysed by 3-oxoacyl-[acyl-carrier protein] reductase: AT726_07340, AT726_02895.
  (3R)-3-Hydroxyoctadecanoyl-[acyl-carrier protein] <=> (2E)-Octadecenoyl-[acp]. (3R)-3-Hydroxyoctadecanoyl-[acyl-carrier protein] <=> (2E)-Octadecenoyl-[acp] + H2O (R07764, EC 2.3.1.-, 4.2.1.-). Catalysed by 3-hydroxyacyl-[acyl-carrier-protein] dehydratase: AT726_07350.
  (2E)-Octadecenoyl-[acp] <=> Octadecanoyl-[acyl-carrier protein]. (2E)-Octadecenoyl-[acp] + NADH + H+ <=> Octadecanoyl-[acyl-carrier protein] + NAD+ (R07765, EC 1.3.1.9). Catalysed by enoyl-[acyl-carrier protein] reductase II: AT726_07330.

## Other genes on the map
  AT726_07015: acyl carrier protein [K02078]

## Compounds on the reference map, across all species
Acetyl-CoA; Malonyl-CoA; Palmitoyl-CoA; Acyl-[acyl-carrier protein]; Acyl-carrier protein; Hexadecanoic acid; Malonate; Long-chain fatty acid; 3-Oxoacyl-[acyl-carrier protein]; trans-2,3-Dehydroacyl-[acyl-carrier protein]; (9Z)-Octadecenoic acid; Oleoyl-[acyl-carrier protein]; Malonyl-[acyl-carrier protein]; (3R)-3-Hydroxyacyl-[acyl-carrier protein]; Octadecanoic acid; Decanoic acid; Dodecanoic acid; Long-chain acyl-CoA; Acetyl-[acyl-carrier protein]; Octadecanoyl-[acyl-carrier protein]; cis-Dec-3-enoyl-[acp]; But-2-enoyl-[acyl-carrier protein]; (3R)-3-Hydroxybutanoyl-[acyl-carrier protein]; (3R)-3-Hydroxydecanoyl-[acyl-carrier protein]; (3R)-3-Hydroxyoctanoyl-[acyl-carrier protein]; (3R)-3-Hydroxypalmitoyl-[acyl-carrier protein]; (3R)-3-Hydroxytetradecanoyl-[acyl-carrier protein]; Dodecanoyl-[acyl-carrier protein]; Acetoacetyl-[acp]; Butyryl-[acp]; 3-Oxohexanoyl-[acp]; (3R)-3-Hydroxyhexanoyl-[acyl-carrier protein]; trans-Hex-2-enoyl-[acp]; Hexanoyl-[acp]; 3-Oxooctanoyl-[acp]; trans-Oct-2-enoyl-[acp]; Octanoyl-[acp]; 3-Oxodecanoyl-[acp]; trans-Dec-2-enoyl-[acp]; Decanoyl-[acp]; 3-Oxododecanoyl-[acp]; (3R)-3-Hydroxydodecanoyl-[acyl-carrier protein]; trans-Dodec-2-enoyl-[acp]; 3-Oxotetradecanoyl-[acp]; trans-Tetradec-2-enoyl-[acp]; Tetradecanoyl-[acp]; 3-Oxohexadecanoyl-[acp]; trans-Hexadec-2-enoyl-[acp]; Hexadecanoyl-[acp]; Octanoic acid; Tetradecanoic acid; (9Z)-Hexadecenoic acid; 3-Oxostearoyl-[acp]; (3R)-3-Hydroxyoctadecanoyl-[acyl-carrier protein]; (2E)-Octadecenoyl-[acp]; Hexadecenoyl-[acyl-carrier protein]; Long-chain acyl-[acyl-carrier protein]; n-7 Unsaturated acyl-[acyl-carrier protein]

## Modules complete in this genome
  Fatty acid biosynthesis, initiation (M00082)
  Fatty acid biosynthesis, elongation (M00083)

## Related pathways
  Citrate cycle (TCA cycle); Fatty acid degradation; Glycerolipid metabolism; Glycerophospholipid metabolism; Pyruvate metabolism
